Arginine and proline metabolism in Prevotella bryantii B14
Subsystem of AGORA2 Prevotella bryantii B14, a genome-scale metabolic model of Prevotella bryantii B14, version 2.01. It holds 20 reactions and 20 genes.
Reactions are grouped by the subsystem they have in other AGORA2 strains.

1. 1-Pyrroline-4-hydroxy-2-carboxylate aminohydrolase (decyclizing), EC 3.5.4.22
   1-Pyrroline-4-hydroxy-2-carboxylate + Water + proton <-> 2,5-Dioxopentanoate + Ammonium  (cytoplasm)
   Genes: g.3220.peg.42

2. 5-deoxyadenosine nuclosidase
   5-Deoxyadenosine + Water -> 5-deoxyribose + Adenine  (cytoplasm)

3. N-acetylornithine carbamoyltransferase, EC 2.1.3.9
   N(2)-acetyl-L-ornithine + Carbamoyl phosphate -> N-Acetyl-L-citrulline + hydrogenphosphate  (cytoplasm)
   Genes: 752555.5.peg.502

4. acetylornithine transaminase, EC 2.6.1.11
   N(2)-acetyl-L-ornithine + 2-Oxoglutarate <-> 2-acetamido-5-oxopentanoate + L-glutamate  (cytoplasm)
   Genes: 752555.5.495_7.peg

5. glutamate 5-kinase, EC 2.7.2.11
   ATP + L-glutamate -> ADP + L-Glutamate 5-phosphate  (cytoplasm)
   Genes: 752555.5.500.peg

6. Glutamate-5-semialdehyde dehydrogenase, reversible, EC 1.2.1.41
   L-Glutamate 5-phosphate + proton + Nicotinamide adenine dinucleotide phosphate - reduced <-> L-Glutamate 5-semialdehyde + Nicotinamide adenine dinucleotide phosphate + hydrogenphosphate  (cytoplasm)
   Genes: 752555.5.501.peg

7. ornithine transacetylase, EC 2.3.1.35
   N(2)-acetyl-L-ornithine + L-glutamate <-> N-acetyl-L-glutamate(2-) + Ornithine  (cytoplasm)
   Genes: 752555.5.527_17.peg

8. acetylglutamate kinase, EC 2.7.2.8
   N-acetyl-L-glutamate(2-) + ATP -> N-acetyl-L-gamma-glutamyl phosphate(3-) + ADP  (cytoplasm)
   Genes: 752555.5.peg.1746

9. putative succinylornthine synthesis (hypothetical reaction)
   Ornithine + Succinate -> Water + N2-Succinyl-L-ornithine  (cytoplasm)

10. arginine decarboxylase, EC 4.1.1.19
   L-arginine + proton -> agmatinium(2+) + Carbon dioxide  (cytoplasm)
   Genes: g.3220.peg.608

11. Agmantine deiminase, EC 3.5.3.12
   agmatinium(2+) + Water -> N-Carbamoylputrescine + Ammonium  (cytoplasm)
   Genes: g.3220.peg.2244

12. L-Erythro-4-Hydroxyglutamate:2-Oxoglutarate Aminotransferase, EC 2.6.1.1
   2-Oxoglutarate + erythro-4-hydroxy-L-glutamate(1-) -> 4-hydroxy-2-oxoglutarate(2-) + L-glutamate  (cytoplasm)
   Genes: g.3220.peg.1407 or g.3220.peg.1530 or g.3220.peg.1306 or g.3220.peg.1697 or g.3220.peg.2787

13. 2-dehydro-3-deoxy-phosphogluconate aldolase, EC 4.1.2.14
   4-hydroxy-2-oxoglutarate(2-) <-> glyoxylate + Pyruvate  (cytoplasm)
   Genes: (g.3220.peg.419 and g.3220.peg.419) or g.3220.peg.419

14. gamma-glutamyl-gamma aminobutyric acid dehydrogenase, EC 1.2.1.-
   gamma-glutamyl-gamma-butyraldehyde + Water + Nicotinamide adenine dinucleotide phosphate <-> gamma-glutamyl-gamma aminobutyric acid + 2 proton + Nicotinamide adenine dinucleotide phosphate - reduced  (cytoplasm)
   Genes: g.3220.peg.1880

15. Gamma-glutamyl-gamma aminobutyric acid dehydrogenase, NAD, EC 1.2.1.-
   gamma-glutamyl-gamma-butyraldehyde + Water + Nicotinamide adenine dinucleotide <-> gamma-glutamyl-gamma aminobutyric acid + 2 proton + Nicotinamide adenine dinucleotide - reduced  (cytoplasm)
   Genes: g.3220.peg.1880

16. methylthioadenosine nucleosidase, EC 3.2.2.16
   5-Methylthioadenosine + Water -> 5-Methylthio-D-ribose + Adenine  (cytoplasm)
   Genes: g.3220.peg.752 and g.3220.peg.752

17. L-ProlineNADP+ 5-oxidoreductase, EC 1.5.1.2
   Nicotinamide adenine dinucleotide phosphate + L-proline <-> 1-Pyrroline-5-carboxylate + 2 proton + Nicotinamide adenine dinucleotide phosphate - reduced  (cytoplasm)
   Genes: 752555.5.peg.497

18. L-ProlineNAD+ 5-Oxidoreductase, EC 1.5.1.2, 1.5.99.8
   Nicotinamide adenine dinucleotide + L-proline -> 1-Pyrroline-5-carboxylate + 2 proton + Nicotinamide adenine dinucleotide - reduced  (cytoplasm)
   Genes: g.3220.peg.2656

19. N-succinyl-L-citrulline desuccinylase (spontaneous)
   Water + N-succinyl-L-citrulline -> L-citrulline + proton + Succinate  (cytoplasm)

20. urease, EC 3.5.1.5
   Water + 2 proton + Urea -> Carbon dioxide + 2 Ammonium  (cytoplasm)
   Genes: g.3220.peg.2617